Cell cycle organisation > DNA replication > telomere replication > telomerase ribonucleoprotein complex
Lactuca sativa, MapMan bin assignment (PLAZA 5.0)

Identifier: 13.2.5.1
Parent bin: Cell cycle organisation > DNA replication > telomere replication
Child terms with annotated genes: Cell cycle organisation > DNA replication > telomere replication > telomerase ribonucleoprotein complex > reverse transcriptase protein component TERT (1); Cell cycle organisation > DNA replication > telomere replication > telomerase ribonucleoprotein complex > associated component POT (1); Cell cycle organisation > DNA replication > telomere replication > telomerase ribonucleoprotein complex > associated TERT:POT-interacting component ARM (1)

Cell cycle organisation > DNA replication > telomere replication > telomerase ribonucleoprotein complex > reverse transcriptase protein component TERT (1):
Lsat_1_v5_gn_4_31580

Cell cycle organisation > DNA replication > telomere replication > telomerase ribonucleoprotein complex > associated component POT (1):
Lsat_1_v5_gn_2_63961

Cell cycle organisation > DNA replication > telomere replication > telomerase ribonucleoprotein complex > associated TERT:POT-interacting component ARM (1):
Lsat_1_v5_gn_7_87821
